Organism: Medicago truncatula
Source: MapMan bin assignment (PLAZA 5.0)

Phosphodiesterase (1):
Medtr7g050860

Component peptidase (2):
Medtr2g105670, Medtr3g058580

MapMan bin: DNA damage response > DNA-protein crosslink (DPC) repair
Identifier: 14.10
Parent bin: DNA damage response
Child terms with annotated genes: DNA damage response > DNA-protein crosslink (DPC) repair > tyrosyl-DNA phosphodiesterase (TDP1) (1); DNA damage response > DNA-protein crosslink (DPC) repair > protein component peptidase (WSS1a) (2)
